# Csa20g079490 targets

Organism: Camelina sativa
Source: PlantRegMap
Method: promoter motif matches that lie in conserved elements or pass the FunTFBS conservation filter

Targets with a functional binding site (FunTFBS) (220):
Csa01g008840, Csa12g001580, Csa03g021010, Csa18g031830, Csa07g015780, Csa10g027650, Csa01g032260, Csa02g065400, Csa11g059740, Csa13g015200, Csa06g004430, Csa11g026260, Csa02g007580, Csa16g002220, Csa19g054210, Csa03g019350, Csa17g072700, Csa15g076170, Csa06g045040, Csa15g008920, Csa08g018330, Csa08g012500, Csa16g040470, Csa13g010330, Csa09g070180,
Csa19g036150, Csa03g001580, Csa16g002570, Csa04g049350, Csa18g040040, Csa19g054680, Csa11g021150, Csa15g071720, Csa19g039460, Csa16g040570, Csa16g036500, Csa09g034040, Csa03g056510, Csa07g002200, Csa11g092560, Csa14g058840, Csa17g091770, Csa17g088280, Csa03g062340, Csa09g087940, Csa17g027310, Csa15g007930, Csa03g030560, Csa08g053360, Csa20g066950,
Csa17g034890, Csa06g040530, Csa09g022490, Csa17g023670, Csa04g054980, Csa08g062480, Csa03g033930, Csa18g002070, Csa09g081170, Csa03g002010, Csa11g085310, Csa09g072570, Csa08g049200, Csa09g099380, Csa01g030200, Csa01g013150, Csa15g007120, Csa17g037620, Csa10g009740, Csa10g008030, Csa14g034900, Csa11g071860, Csa14g035010, Csa04g030610, Csa06g029470,
Csa01g013160, Csa06g048400, Csa17g094060, Csa18g010780, Csa11g010590, Csa05g013870, Csa14g032780, Csa11g030910, Csa04g026340, Csa08g013860, Csa12g057440, Csa19g017210, Csa11g027840, Csa11g008800, Csa20g038290, Csa08g056060, Csa20g030460, Csa19g023600, Csa14g021460, Csa04g051420, Csa15g005510, ATIPCS2, Csa09g086200, Csa07g001780, Csa01g031920,
Csa17g050470, Csa01g022070, Csa17g030960, Csa06g045030, Csa17g070870, Csa18g034890, Csa01g030190, Csa13g016800, Csa07g033540, Csa08g063340, Csa17g070630, Csa05g001440, Csa19g016250, Csa05g094370, Csa15g049840, Csa17g025910, Csa07g047990, Csa05g035680, Csa20g002440, Csa17g002130, Csa12g009500, Csa15g011440, Csa07g007800, Csa06g011380, Csa16g009950,
Csa14g050900, Csa18g024600, Csa16g043580, Csa06g053330, Csa03g029490, Csa08g006040, Csa06g033480, Csa09g077590, Csa14g010790, Csa09g079630, Csa16g009680, Csa09g064130, Csa09g088310, Csa15g032080, Csa07g053760, Csa09g099240, Csa12g051480, Csa20g024760, Csa09g078300, Csa13g023000, Csa12g025670, Csa18g014440, Csa04g009700, Csa09g077600, Csa07g002490,
Csa16g007660, Csa19g058290, Csa10g042570, Csa12g062900, Csa06g027150, Csa04g053630, Csa01g007390, Csa08g056760, Csa11g060170, Csa08g053370, Csa15g015890, Csa09g005080, Csa01g013360, Csa17g025900, Csa11g071480, Csa14g030740, Csa09g087610, Csa17g022920, Csa06g022380, Csa03g062150, Csa18g005830, Csa03g021710, Csa19g016180, Csa03g058900, Csa05g035270,
Csa05g068780, Csa11g033240, Csa16g001780, Csa20g024770, Csa15g074430, Csa12g051960, Csa09g039700, Csa12g022030, Csa13g017140, Csa01g013110, Csa20g027140, Csa19g011550, Csa05g009240, Csa09g085960, Csa10g021600, Csa01g024750, Csa19g016270, Csa14g001510, Csa09g010120, Csa17g003850, Csa08g059270, Csa20g001230, Csa08g006360, Csa04g018340, Csa15g052630,
Csa03g033920, Csa04g038990, Csa11g055700, Csa03g058790, Csa01g006630, Csa07g066100, Csa06g043580, Csa03g036460, Csa13g022650, Csa12g045530, Csa06g038530, Csa12g001590, Csa14g026620, Csa19g031640, Csa19g012790, Csa14g042050, Csa16g042670, Csa09g070330, Csa05g033860, Csa10g023210
